Pathway: DNA replication - Campylobacter geochelonis
KEGG pathway cgeo03030
Organism: Campylobacter geochelonis (Prokaryotes > Bacteria > Campylobacterota > Campylobacter)
Genes are placed on KEGG's reference pathway by orthology. The organism may not use every step.
Class: Genetic Information Processing > Replication and repair

## Genes
  dnaQ (CGEO_0673): DNA polymerase III, epsilon subunit [K02342; EC 2.7.7.7]
  dnaE (CGEO_1499): DNA polymerase III, alpha subunit [K02337; EC 2.7.7.7]
  dnaX (CGEO_1626): DNA polymerase III, gamma and tau subunits [K02343; EC 2.7.7.7]
  holB (CGEO_0707): DNA polymerase III, delta prime subunit [K02341; EC 2.7.7.7]
  holA (CGEO_0695): DNA polymerase III, delta subunit [K02340; EC 2.7.7.7]
  dnaN (CGEO_0002): DNA polymerase III, beta subunit [K02338; EC 2.7.7.7]
  dnaB (CGEO_1300): replicative DNA helicase [K02314; EC 5.6.2.3]
  dnaG (CGEO_0035): DNA primase [K02316; EC 2.7.7.101]
  ssb (CGEO_0697): single-stranded DNA binding protein [K03111]
  rnhA (CGEO_0033): ribonuclease HI [K03469; EC 3.1.26.4]
  rnhB (CGEO_1952): ribonuclease HII [K03470; EC 3.1.26.4]
  ligA (CGEO_0709): DNA ligase, NAD-dependent [K01972; EC 6.5.1.2]
